Organism: Marchantia polymorpha
Source: MapMan bin assignment (PLAZA 5.0)

Genes assigned to this bin (1):
- Mapoly0007s0273

MapMan bin: Amino acid metabolism > biosynthesis > pyruvate family > pyruvate-derived amino acids > acetolactate synthase complex > regulatory subunit
Identifier: 4.1.3.2.1.2
Parent bin: Amino acid metabolism > biosynthesis > pyruvate family > pyruvate-derived amino acids > acetolactate synthase complex
